A KEGG organism pathway
Organism: Thiobacillus sedimenti (Prokaryotes > Bacteria > Betaproteobacteria > Thiobacillus)
Projected from a reference pathway through KEGG orthologs, so not all of it need apply to this organism.
Only part of this genome's gene assignments is listed here.

Reactions
- Succinate semialdehyde => Succinate. Succinate semialdehyde + NAD+ + H2O <=> Succinate + NADH + H+ (R00713, EC 1.2.1.16). Catalysed by succinate-semialdehyde dehydrogenase / glutarate-semialdehyde dehydrogenase: VA613_00370.
- Succinate semialdehyde => Succinate. Succinate semialdehyde + NADP+ + H2O <=> Succinate + NADPH + H+ (R00714, EC 1.2.1.16, 1.2.1.79). Catalysed by succinate-semialdehyde dehydrogenase / glutarate-semialdehyde dehydrogenase: VA613_00370.
- L-Glutamate <=> Ammonia + 2-Oxoglutarate. L-Glutamate + NADP+ + H2O <=> 2-Oxoglutarate + Ammonia + NADPH + H+ (R00248, EC 1.4.1.13). Catalysed by glutamate synthase (NADPH) large chain: gltB (VA613_14535).
- L-Glutamine + 2-Oxoglutarate => L-Glutamate. 2 L-Glutamate + NADP+ <=> L-Glutamine + 2-Oxoglutarate + NADPH + H+ (R00114, EC 1.4.1.13). Catalysed by glutamate synthase (NADPH) large chain: gltB.
- L-Glutamate => L-Glutamine. ATP + L-Glutamate + Ammonia <=> ADP + Orthophosphate + L-Glutamine (R00253, EC 6.3.1.2). Catalysed by glutamine synthetase: glnA (VA613_13350).
- L-Glutamine => Ammonia + L-Glutamate. L-Glutamine + H2O <=> L-Glutamate + Ammonia (R00256, EC 6.3.5.5). Catalysed by carbamoyl-phosphate synthase large subunit: carB (VA613_07715); carbamoyl-phosphate synthase small subunit: carA (VA613_07720).
- L-Glutamine => Carbamoyl phosphate. 2 ATP + L-Glutamine + HCO3- + H2O <=> 2 ADP + Orthophosphate + L-Glutamate + Carbamoyl phosphate (R00575, EC 6.3.5.5). Catalysed by carbamoyl-phosphate synthase large subunit: carB; carbamoyl-phosphate synthase small subunit: carA.
- L-Glutamine => D-Glucosamine 6-phosphate. L-Glutamine + D-Fructose 6-phosphate <=> L-Glutamate + D-Glucosamine 6-phosphate (R00768, EC 2.6.1.16). Catalysed by glutamine---fructose-6-phosphate transaminase (isomerizing): glmS (VA613_14775).
- L-Glutamine => 5-Phosphoribosylamine. 5-Phosphoribosylamine + Diphosphate + L-Glutamate <=> L-Glutamine + 5-Phospho-alpha-D-ribose 1-diphosphate + H2O (R01072, EC 2.4.2.14). Catalysed by amidophosphoribosyltransferase: purF (VA613_10510).
- Pyruvate => L-Alanine. L-Alanine + NAD+ + H2O <=> Pyruvate + Ammonia + NADH + H+ (R00396, EC 1.4.1.1). Catalysed by alanine dehydrogenase: ald (VA613_03575).
- L-Aspartate => Oxaloacetate. L-Aspartate + H2O + Oxygen <=> Oxaloacetate + Ammonia + Hydrogen peroxide (R00357, EC 1.4.3.16). Catalysed by L-aspartate oxidase: nadB (VA613_11485).
- N6-(1,2-Dicarboxyethyl)-AMP => Fumarate. N6-(1,2-Dicarboxyethyl)-AMP <=> Fumarate + AMP (R01083, EC 4.3.2.2). Catalysed by adenylosuccinate lyase: purB (VA613_02950).
- N-(L-Arginino)succinate => Fumarate. N-(L-Arginino)succinate <=> Fumarate + L-Arginine (R01086, EC 4.3.2.1). Catalysed by argininosuccinate lyase: argH (VA613_01400).

The pathway described above: Alanine, aspartate and glutamate metabolism - Thiobacillus sedimenti
KEGG pathway tsw00250
Class: Metabolism > Amino acid metabolism
